# Polyketide sugar unit biosynthesis - Shewanella avicenniae
KEGG pathway savi00523
Organism: Shewanella avicenniae (Prokaryotes > Bacteria > other Gammaproteobacteria > Shewanella)
The steps and any description are KEGG's general ones. This genome's genes are matched to them by orthology.
Only part of this genome's gene assignments is listed here.
Class: Metabolism > Metabolism of terpenoids and polyketides

[dTDP-L-Rha biosynthesis, Glc-1P => dTDP-L-Rha (module M00793, complete in this genome)]
1. D-Glucose 1-phosphate => dTDP-glucose. dTTP + D-Glucose 1-phosphate <=> Diphosphate + dTDP-glucose (R02328, EC 2.7.7.24). Catalysed by glucose-1-phosphate thymidylyltransferase: rfbA (JYB87_13075).
2. dTDP-glucose => dTDP-4-oxo-6-deoxy-D-glucose. dTDP-glucose <=> dTDP-4-oxo-6-deoxy-D-glucose + H2O (R06513, EC 4.2.1.46). Catalysed by dTDP-glucose 4,6-dehydratase: rfbB (JYB87_13065).
3. dTDP-4-oxo-6-deoxy-D-glucose <=> dTDP-4-dehydro-beta-L-rhamnose (R06514, EC 5.1.3.13). Catalysed by dTDP-4-dehydrorhamnose 3,5-epimerase: rfbC (JYB87_13070).
4. dTDP-4-dehydro-beta-L-rhamnose => dTDP-L-rhamnose. dTDP-L-rhamnose + NADP+ <=> dTDP-4-dehydro-beta-L-rhamnose + NADPH + H+ (R02777, EC 1.1.1.133). Catalysed by dTDP-4-dehydrorhamnose reductase: rfbD (JYB87_13080).

[Modules complete in this genome]
- dTDP-L-Rha biosynthesis, Glc-1P => dTDP-L-Rha (M00793)
